# Methane metabolism - Methanocella arvoryzae
KEGG pathway rci00680
Organism: Methanocella arvoryzae (Prokaryotes > Archaea > Methanobacteriota > Methanocella)
The steps and any description are KEGG's general ones. This genome's genes are matched to them by orthology.
Class: Metabolism > Energy metabolism

[Methanogenesis, CO2 => methane (module M00567, complete in this genome)]
Step 1: CO2 => Formylmethanofuran. Formylmethanofuran + 2 Oxidized ferredoxin + H2O <=> Methanofuran + 2 Reduced ferredoxin + CO2 + 2 H+ (R03015, EC 1.2.7.12). Catalysed by formylmethanofuran dehydrogenase subunit A: fwdA-2 (RRC262), fwdA-1 (RCIX600); formylmethanofuran dehydrogenase subunit B: fwdB-1 (RCIX599), fwdB-2 (RRC261), fmdB (RCIX1641); formylmethanofuran dehydrogenase subunit C: fwdC-1 (RCIX601), fwdC-2 (RRC263); formylmethanofuran dehydrogenase subunit D: fwdD-2 (RRC260), fmdD (RCIX1642), fwdD-1 (RCIX598); 4Fe-4S ferredoxin: fwdF-2 (RRC254), fwdF-1 (RCIX592); 4Fe-4S ferredoxin: fwdG-2 (RRC253), fwdG-1 (RCIA24); formylmethanofuran dehydrogenase subunit E: fmdE (RCIX1639), fwdE (RCIX1392), RCIX1003.
Step 2: Formylmethanofuran => 5-Formyl-5,6,7,8-tetrahydromethanopterin. Formylmethanofuran + 5,6,7,8-Tetrahydromethanopterin <=> Methanofuran + 5-Formyl-5,6,7,8-tetrahydromethanopterin (R03390, EC 2.3.1.101). Catalysed by formylmethanofuran--tetrahydromethanopterin N-formyltransferase: ftr (LRC202).
Step 3: 5-Formyl-5,6,7,8-tetrahydromethanopterin <=> 5,10-Methenyltetrahydromethanopterin. 5,10-Methenyltetrahydromethanopterin + H2O <=> 5-Formyl-5,6,7,8-tetrahydromethanopterin + H+ (R03464, EC 3.5.4.27). Catalysed by methenyltetrahydromethanopterin cyclohydrolase: mch-1 (LRC191), mch-2 (RCIX2742).
Step 4: 5,10-Methenyltetrahydromethanopterin => 5,10-Methylenetetrahydromethanopterin. 5,10-Methylenetetrahydromethanopterin + Coenzyme F420 + H+ <=> 5,10-Methenyltetrahydromethanopterin + Reduced coenzyme F420 (R04456, EC 1.5.98.1). Catalysed by methylenetetrahydromethanopterin dehydrogenase: mtd (RCIX2230).
Step 5: 5,10-Methylenetetrahydromethanopterin => 5-Methyl-5,6,7,8-tetrahydromethanopterin. 5,10-Methylenetetrahydromethanopterin + Reduced coenzyme F420 <=> 5-Methyl-5,6,7,8-tetrahydromethanopterin + Coenzyme F420 (R04464, EC 1.5.98.2). Catalysed by 5,10-methylenetetrahydromethanopterin reductase: mer (RCIX564).
Step 6: 5-Methyl-5,6,7,8-tetrahydromethanopterin + Coenzyme M <=> 2-(Methylthio)ethanesulfonate. 5-Methyl-5,6,7,8-tetrahydromethanopterin + Coenzyme M + 2 Sodium cation(side 1) <=> 5,6,7,8-Tetrahydromethanopterin + 2-(Methylthio)ethanesulfonate + 2 Sodium cation(side 2) (R04347, EC 7.2.1.4). Catalysed by tetrahydromethanopterin S-methyltransferase subunit A: mtrA-1 (RCIX2068), mtrA-2 (RCIX2069); tetrahydromethanopterin S-methyltransferase subunit B: mtrB (RCIX2067); tetrahydromethanopterin S-methyltransferase subunit C: mtrC (RCIX2066); tetrahydromethanopterin S-methyltransferase subunit D: mtrD (RCIX2065); tetrahydromethanopterin S-methyltransferase subunit E: mtrE (RCIX2064); tetrahydromethanopterin S-methyltransferase subunit G: mtrG (RCIX2070); tetrahydromethanopterin S-methyltransferase subunit H: mtrH (RCIX2071).
Step 7: 2-(Methylthio)ethanesulfonate + Coenzyme B => Methane + Coenzyme M 7-mercaptoheptanoylthreonine-phosphate heterodisulfide. Coenzyme B + 2-(Methylthio)ethanesulfonate <=> Coenzyme M 7-mercaptoheptanoylthreonine-phosphate heterodisulfide + Methane (R04541, EC 2.8.4.1). Catalysed by methyl-coenzyme M reductase alpha subunit: mcrA (RCIX2063); methyl-coenzyme M reductase beta subunit: mcrB (RCIX2059); methyl-coenzyme M reductase gamma subunit: mcrG (RCIX2062).
Step 8: Coenzyme M 7-mercaptoheptanoylthreonine-phosphate heterodisulfide => Coenzyme B + Coenzyme M. Coenzyme B + Coenzyme M + 2 Oxidized ferredoxin <=> Coenzyme M 7-mercaptoheptanoylthreonine-phosphate heterodisulfide + 2 Reduced ferredoxin + 2 H+ (R11931, EC 1.8.7.3). Catalysed by heterodisulfide reductase subunit A2: hdrA-2 (RCIX596), hdrA-3 (RRC258); heterodisulfide reductase subunit B2: hdrB-3 (RRC257), hdrB-2 (RCIX595); heterodisulfide reductase subunit C2: hdrC-3 (RRC256), hdrC-2 (RCIX594); heterodisulfide reductase subunit A1: hdrA-1 (LRC437); heterodisulfide reductase subunit B1: hdrB-1 (LRC438); heterodisulfide reductase subunit C1: hdrC-1 (LRC439). Alternatively: Coenzyme B + Coenzyme M + 2 Coenzyme F420 + 2 Reduced ferredoxin + 2 H+ <=> Coenzyme M 7-mercaptoheptanoylthreonine-phosphate heterodisulfide + 2 Reduced coenzyme F420 + 2 Oxidized ferredoxin (R11928, EC 1.8.98.4). Catalysed by heterodisulfide reductase subunit A2: hdrA-2, hdrA-3; heterodisulfide reductase subunit B2: hdrB-3, hdrB-2; heterodisulfide reductase subunit C2: hdrC-3, hdrC-2. Alternatively: Coenzyme B + Coenzyme M + 2 Reduced ferredoxin + 2 H+ <=> Coenzyme M 7-mercaptoheptanoylthreonine-phosphate heterodisulfide + 2 Oxidized ferredoxin + 2 Hydrogen (R11943, EC 1.8.98.5). Catalysed by heterodisulfide reductase subunit A2: hdrA-2, hdrA-3; heterodisulfide reductase subunit B2: hdrB-3, hdrB-2; heterodisulfide reductase subunit C2: hdrC-3, hdrC-2; F420-non-reducing hydrogenase large subunit: mvhA-2 (RCIX590), mvhA-1 (RCIX473); F420-non-reducing hydrogenase iron-sulfur subunit: mvhD-1 (RCIX597), mvhD-2 (RRC259); F420-non-reducing hydrogenase small subunit: mvhG-2 (RCIX591), mvhG-1 (RCIX474). Alternatively: Coenzyme B + Coenzyme M + 2 Reduced ferredoxin + 2 CO2 + 2 H+ <=> Coenzyme M 7-mercaptoheptanoylthreonine-phosphate heterodisulfide + 2 Oxidized ferredoxin + 2 Formate (R11944, EC 1.8.98.6). Catalysed by formate dehydrogenase (coenzyme F420) beta subunit: fdhB-3 (RCIX2376), fdhB-4 (RRC252), fdhB-2 (RCIX2372), fdhB-1 (RCIX1630); heterodisulfide reductase subunit A2: hdrA-2, hdrA-3; heterodisulfide reductase subunit B2: hdrB-3, hdrB-2; heterodisulfide reductase subunit C2: hdrC-3, hdrC-2; F420-non-reducing hydrogenase iron-sulfur subunit: mvhD-1, mvhD-2; formate dehydrogenase (coenzyme F420) alpha subunit: fdhA-4 (RRC251), fdhA-3 (RCIX2378), fdhA-2 (RCIX2373), fdhA-1 (RCIX1628).

[Methanogenesis, acetate => methane (module M00357, complete in this genome)]
Step 1: Acetate <=> Acetyl phosphate. Reaction R00315. No gene is listed for this step.
Step 2: Acetyl phosphate <=> Acetyl-CoA. Reaction R00230. No gene is listed for this step.
  Alternative to steps 1-2: Acetate <=> Acetyl-CoA. ATP + Acetate + CoA <=> AMP + Diphosphate + Acetyl-CoA (R00235, EC 6.2.1.1). Catalysed by acetyl-CoA synthetase: acs-1 (RCIX1692), acs-2 (RRC211).
Step 3: Acetyl-CoA => 5-Methyl-5,6,7,8-tetrahydromethanopterin. Acetyl-CoA + 5,6,7,8-Tetrahydromethanopterin <=> CoA + 5-Methyl-5,6,7,8-tetrahydromethanopterin + CO (R09096). Catalysed by acetyl-CoA decarbonylase/synthase, CODH/ACS complex subunit beta: cdhC (LRC459); acetyl-CoA decarbonylase/synthase, CODH/ACS complex subunit delta: cdhD (LRC461); acetyl-CoA decarbonylase/synthase, CODH/ACS complex subunit gamma: cdhE (LRC463).
Step 4: 5-Methyl-5,6,7,8-tetrahydromethanopterin + Coenzyme M <=> 2-(Methylthio)ethanesulfonate. Reaction R04347 (mtrA-1, mtrA-2, mtrB, mtrC, mtrD, mtrE, mtrG, mtrH), as in step 6 of module M00567.
Step 5: 2-(Methylthio)ethanesulfonate + Coenzyme B => Methane + Coenzyme M 7-mercaptoheptanoylthreonine-phosphate heterodisulfide. Reaction R04541 (mcrA, mcrB, mcrG), as in step 7 of module M00567.
Step 6: Coenzyme M 7-mercaptoheptanoylthreonine-phosphate heterodisulfide => Coenzyme B + Coenzyme M. Reaction R11931 (hdrA-2, hdrA-3, hdrB-3, hdrB-2, hdrC-3, hdrC-2, hdrA-1, hdrB-1, hdrC-1), as in step 8 of module M00567. Alternatively: Reaction R11928 (hdrA-2, hdrA-3, hdrB-3, hdrB-2, hdrC-3, hdrC-2), as in step 8 of module M00567. Alternatively: Reaction R11943 (hdrA-2, hdrA-3, hdrB-3, hdrB-2, hdrC-3, hdrC-2, mvhA-2, mvhA-1, mvhD-1, mvhD-2, mvhG-2, mvhG-1), as in step 8 of module M00567. Alternatively: Reaction R11944 (fdhB-3, fdhB-4, fdhB-2, fdhB-1, hdrA-2, hdrA-3, hdrB-3, hdrB-2, hdrC-3, hdrC-2, mvhD-1, mvhD-2, fdhA-4, fdhA-3, fdhA-2, fdhA-1), as in step 8 of module M00567.

[2-Oxocarboxylic acid chain extension, 2-oxoglutarate => 2-oxoadipate => 2-oxopimelate => 2-oxosuberate (module M00608, complete in this genome)]
Step 1: 2-Oxoglutarate + Acetyl-CoA => (R)-2-Hydroxybutane-1,2,4-tricarboxylate. Acetyl-CoA + H2O + 2-Oxoglutarate <=> (R)-2-Hydroxybutane-1,2,4-tricarboxylate + CoA (R00271, EC 2.3.3.14). Catalysed by methanogen homocitrate synthase: leuA-4 (RCIX2647).
Step 2: (R)-2-Hydroxybutane-1,2,4-tricarboxylate => (Z)-But-1-ene-1,2,4-tricarboxylate. (R)-2-Hydroxybutane-1,2,4-tricarboxylate <=> (Z)-But-1-ene-1,2,4-tricarboxylate + H2O (R03444, EC 4.2.1.114). Catalysed by methanogen homoaconitase large subunit: leuC-2 (RCIX2646); methanogen homoaconitase small subunit: leuD-2 (RCIX2645).
Step 3: (Z)-But-1-ene-1,2,4-tricarboxylate => Homoisocitrate. Homoisocitrate <=> (Z)-But-1-ene-1,2,4-tricarboxylate + H2O (R04371, EC 4.2.1.114). Catalysed by methanogen homoaconitase large subunit: leuC-2; methanogen homoaconitase small subunit: leuD-2.
  Alternative to steps 2-3: (R)-2-Hydroxybutane-1,2,4-tricarboxylate <=> Homoisocitrate (R09720, EC 4.2.1.114). Catalysed by methanogen homoaconitase large subunit: leuC-2; methanogen homoaconitase small subunit: leuD-2.
Step 4: Homoisocitrate => 2-Oxoadipate. Homoisocitrate + NAD+ <=> 2-Oxoadipate + CO2 + NADH + H+ (R01934, EC 1.1.1.87). Catalysed by methanogen homoisocitrate dehydrogenase: leuB-2 (RCIX2644).
Step 5: 2-Oxoadipate + Acetyl-CoA => (R)-(Homo)2-citrate. 2-Oxoadipate + Acetyl-CoA + H2O <=> (R)-(Homo)2-citrate + CoA (R08331, EC 2.3.3.-). Catalysed by methanogen homocitrate synthase: leuA-4.
Step 6: (R)-(Homo)2-citrate => cis-(Homo)2-aconitate. (R)-(Homo)2-citrate <=> cis-(Homo)2-aconitate + H2O (R10392, EC 4.2.1.114). Catalysed by methanogen homoaconitase large subunit: leuC-2; methanogen homoaconitase small subunit: leuD-2.
Step 7: cis-(Homo)2-aconitate => (-)-threo-Iso(homo)2-citrate. cis-(Homo)2-aconitate + H2O <=> (-)-threo-Iso(homo)2-citrate (R10393, EC 4.2.1.114). Catalysed by methanogen homoaconitase large subunit: leuC-2; methanogen homoaconitase small subunit: leuD-2.
  Alternative to steps 6-7: (R)-(Homo)2-citrate <=> (-)-threo-Iso(homo)2-citrate (R10391, EC 4.2.1.114). Catalysed by methanogen homoaconitase large subunit: leuC-2; methanogen homoaconitase small subunit: leuD-2.
Step 8: (-)-threo-Iso(homo)2-citrate => 2-Oxopimelate. (-)-threo-Iso(homo)2-citrate + NAD+ <=> 2-Oxopimelate + CO2 + NADH + H+ (R08214, EC 1.1.1.-). Catalysed by methanogen homoisocitrate dehydrogenase: leuB-2.
Step 9: 2-Oxopimelate + Acetyl-CoA => (R)-(Homo)3-citrate. 2-Oxopimelate + Acetyl-CoA + H2O <=> (R)-(Homo)3-citrate + CoA (R08332, EC 2.3.3.-). Catalysed by methanogen homocitrate synthase: leuA-4.
Step 10: (R)-(Homo)3-citrate => cis-(Homo)3-aconitate. (R)-(Homo)3-citrate <=> cis-(Homo)3-aconitate + H2O (R10395, EC 4.2.1.114). Catalysed by methanogen homoaconitase large subunit: leuC-2; methanogen homoaconitase small subunit: leuD-2.
Step 11: cis-(Homo)3-aconitate => (-)-threo-Iso(homo)3-citrate. cis-(Homo)3-aconitate + H2O <=> (-)-threo-Iso(homo)3-citrate (R10396, EC 4.2.1.114). Catalysed by methanogen homoaconitase large subunit: leuC-2; methanogen homoaconitase small subunit: leuD-2.
  Alternative to steps 10-11: (R)-(Homo)3-citrate <=> (-)-threo-Iso(homo)3-citrate (R10394, EC 4.2.1.114). Catalysed by methanogen homoaconitase large subunit: leuC-2; methanogen homoaconitase small subunit: leuD-2.
Step 12: (-)-threo-Iso(homo)3-citrate => 2-Oxosuberate. (-)-threo-Iso(homo)3-citrate + NAD+ <=> 2-Oxosuberate + CO2 + NADH + H+ (R08215, EC 1.1.1.-). Catalysed by methanogen homoisocitrate dehydrogenase: leuB-2.

[F420 biosynthesis, archaea (module M00378, complete in this genome)]
Step 1: 5-Amino-6-(1-D-ribitylamino)uracil => 5-Amino-5-(4-hydroxybenzyl)-6-(D-ribitylimino)-5,6-dihydrouracil. 5-Amino-6-(1-D-ribitylamino)uracil + L-Tyrosine + S-Adenosyl-L-methionine <=> 5-Amino-5-(4-hydroxybenzyl)-6-(D-ribitylimino)-5,6-dihydrouracil + Iminoglycine + L-Methionine + 5'-Deoxyadenosine (R12161, EC 2.5.1.147). Catalysed by 5-amino-6-(D-ribitylamino)uracil---L-tyrosine 4-hydroxyphenyl transferase: cofH-1 (RCIX460), cofH-2 (RCIX459).
Step 2: 5-Amino-5-(4-hydroxybenzyl)-6-(D-ribitylimino)-5,6-dihydrouracil => 7,8-Didemethyl-8-hydroxy-5-deazariboflavin. 5-Amino-5-(4-hydroxybenzyl)-6-(D-ribitylimino)-5,6-dihydrouracil + S-Adenosyl-L-methionine <=> 7,8-Didemethyl-8-hydroxy-5-deazariboflavin + Ammonia + L-Methionine + 5'-Deoxyadenosine (R12162, EC 4.3.1.32). Catalysed by 7,8-didemethyl-8-hydroxy-5-deazariboflavin synthase: cofG (RCIX461).
Step 3: New starting compound: (2S)-2-Phospholactate => (2S)-Lactyl-2-diphospho-5'-guanosine. (2S)-2-Phospholactate + GTP <=> (2S)-Lactyl-2-diphospho-5'-guanosine + Diphosphate (R09397, EC 2.7.7.68). Catalysed by 2-phospho-L-lactate/phosphoenolpyruvate guanylyltransferase: RCIX464.
Step 4: (2S)-Lactyl-2-diphospho-5'-guanosine + 7,8-Didemethyl-8-hydroxy-5-deazariboflavin => Coenzyme F420-0. 7,8-Didemethyl-8-hydroxy-5-deazariboflavin + (2S)-Lactyl-2-diphospho-5'-guanosine <=> Coenzyme F420-0 + GMP (R09398, EC 2.7.8.28). Catalysed by LPPG:FO 2-phospho-L-lactate transferase: cofD (RRC453).
Step 5: Coenzyme F420-0 => Coenzyme F420-1. Coenzyme F420-0 + GTP + L-Glutamate <=> Coenzyme F420-1 + GDP + Orthophosphate (R09399, EC 6.3.2.31). Catalysed by coenzyme F420-0:L-glutamate ligase / coenzyme F420-1:gamma-L-glutamate ligase: cofE (RRC379).
Step 6: Coenzyme F420-1 => Coenzyme F420. Coenzyme F420-1 + GTP + L-Glutamate <=> Coenzyme F420 + GDP + Orthophosphate (R09400, EC 6.3.2.34). Catalysed by coenzyme F420-0:L-glutamate ligase / coenzyme F420-1:gamma-L-glutamate ligase: cofE.

[Formaldehyde assimilation, ribulose monophosphate pathway (module M00345, complete in this genome)]
Step 1: D-Ribulose 5-phosphate + Formaldehyde <=> D-arabino-Hex-3-ulose 6-phosphate (R05338, EC 4.1.2.43). Catalysed by bifunctional enzyme Fae/Hps: fae-hps (RCIX775); 3-hexulose-6-phosphate synthase / 6-phospho-3-hexuloisomerase: RCIX1492.
Step 2: D-arabino-Hex-3-ulose 6-phosphate <=> D-Fructose 6-phosphate (R05339, EC 5.3.1.27). Catalysed by 6-phospho-3-hexuloisomerase: RRC413; 3-hexulose-6-phosphate synthase / 6-phospho-3-hexuloisomerase: RCIX1492.
Step 3: D-Fructose 6-phosphate => D-Fructose 1,6-bisphosphate. ATP + D-Fructose 6-phosphate <=> ADP + D-Fructose 1,6-bisphosphate (R00756, EC 2.7.1.11). Catalysed by 6-phosphofructokinase 1: pfkA (RRC499); ATP-dependent phosphofructokinase / diphosphate-dependent phosphofructokinase: pfp (RCIX1358).
Step 4: D-Fructose 1,6-bisphosphate <=> D-Glyceraldehyde 3-phosphate. D-Fructose 1,6-bisphosphate <=> Glycerone phosphate + D-Glyceraldehyde 3-phosphate (R01068, EC 4.1.2.13). Catalysed by fructose-bisphosphate aldolase, class II: fbaA (RCIX1359); fructose-bisphosphate aldolase, class I: fbaB-1 (RCIX768); fructose-bisphosphate aldolase / 2-amino-3,7-dideoxy-D-threo-hept-6-ulosonate synthase: aroF (RRC153).

[Acetyl-CoA pathway, CO2 => acetyl-CoA (module M00422, complete in this genome)]
Step 1: CO2 <=> CO. CO + H2O + 2 Oxidized ferredoxin <=> CO2 + 2 Reduced ferredoxin + 2 H+ (R07157, EC 1.2.7.4). Catalysed by anaerobic carbon-monoxide dehydrogenase, CODH/ACS complex subunit alpha: cdhA (LRC456); anaerobic carbon-monoxide dehydrogenase, CODH/ACS complex subunit epsilon: cdhB (LRC458).
Step 2: CO => Acetyl-CoA. Reaction R09096 (cdhC, cdhD, cdhE), as in step 3 of module M00357. Alternatively: Acetyl-CoA + Tetrahydrosarcinapterin <=> CoA + 5-Methyl-H4SPT + CO (R10219). Catalysed by acetyl-CoA decarbonylase/synthase, CODH/ACS complex subunit beta: cdhC; acetyl-CoA decarbonylase/synthase, CODH/ACS complex subunit delta: cdhD; acetyl-CoA decarbonylase/synthase, CODH/ACS complex subunit gamma: cdhE.

[Methanofuran biosynthesis (module M00935, partly present)]
Step 1: D-Glyceraldehyde 3-phosphate => (5-Formylfuran-3-yl)methyl phosphate. (5-Formylfuran-3-yl)methyl phosphate + Orthophosphate + 2 H2O <=> 2 D-Glyceraldehyde 3-phosphate (R10935, EC 4.2.3.153). Catalysed by (5-formylfuran-3-yl)methyl phosphate synthase: RCIX681.
Step 2: (5-Formylfuran-3-yl)methyl phosphate => [5-(Aminomethyl)furan-3-yl]methyl phosphate. Reaction R11038. No gene is listed for this step.
Step 3: [5-(Aminomethyl)furan-3-yl]methyl phosphate => [5-(Aminomethyl)furan-3-yl]methyl diphosphate. [5-(Aminomethyl)furan-3-yl]methyl phosphate + ATP <=> [5-(Aminomethyl)furan-3-yl]methyl diphosphate + ADP (R11039, EC 2.7.4.31). Catalysed by 5-(aminomethyl)-3-furanmethanol phosphate kinase: RCIX2105.
Step 4: New starting compound: L-Tyrosine => Tyramine. L-Tyrosine <=> Tyramine + CO2 (R00736, EC 4.1.1.25). Catalysed by tyrosine decarboxylase / aspartate 1-decarboxylase: mfnA (RCIX1543).
Step 5: Tyramine => gamma-Glutamyltyramine. ATP + Tyramine + L-Glutamate <=> ADP + Orthophosphate + gamma-Glutamyltyramine (R10902, EC 6.3.4.24). Catalysed by tyramine---L-glutamate ligase: RCIX2220.
Step 6: [5-(Aminomethyl)furan-3-yl]methyl diphosphate + gamma-Glutamyltyramine => (4-{4-[2-(gamma-L-Glutamylamino)ethyl]phenoxymethyl}furan-2-yl)methanamine. [5-(Aminomethyl)furan-3-yl]methyl diphosphate + gamma-Glutamyltyramine <=> (4-{4-[2-(gamma-L-Glutamylamino)ethyl]phenoxymethyl}furan-2-yl)methanamine + Diphosphate (R11040, EC 2.5.1.131). Catalysed by (4-(4-[2-(gamma-L-glutamylamino)ethyl]phenoxymethyl)furan-2-yl)methanamine synthase: RCIX2219.

[Serine biosynthesis, glycerate-3P => serine (module M00020, partly present)]
Step 1: 3-Phospho-D-glycerate => 3-Phosphonooxypyruvate. 3-Phospho-D-glycerate + NAD+ <=> 3-Phosphonooxypyruvate + NADH + H+ (R01513, EC 1.1.1.95). Catalysed by D-3-phosphoglycerate dehydrogenase / 2-oxoglutarate reductase: serA (RCIX1538).
Step 2: 3-Phosphonooxypyruvate => O-Phospho-L-serine. Reaction R04173. No gene is listed for this step.
Step 3: O-Phospho-L-serine => L-Serine. O-Phospho-L-serine + H2O <=> L-Serine + Orthophosphate (R00582, EC 3.1.3.3). Catalysed by phosphoserine phosphatase: serB-2 (RCIX1735).

[Further reactions]
  Glycine => L-Serine. 5,10-Methylenetetrahydrofolate + Glycine + H2O <=> Tetrahydrofolate + L-Serine (R00945, EC 2.1.2.1). Catalysed by glycine hydroxymethyltransferase: glyA (RCIX1736).
  D-Glycerate => 2-Phospho-D-glycerate. D-Glycerate + ATP <=> 2-Phospho-D-glycerate + ADP (R08572, EC 2.7.1.165). Catalysed by glycerate 2-kinase: ttuD (RCIX2676).
  2-Phospho-D-glycerate <=> Phosphoenolpyruvate. 2-Phospho-D-glycerate <=> Phosphoenolpyruvate + H2O (R00658, EC 4.2.1.11). Catalysed by enolase 1/2/3: eno (LRC402).
  (2R)-O-Phospho-3-sulfolactate => (2R)-3-Sulfolactate. (2R)-O-Phospho-3-sulfolactate + H2O <=> (2R)-3-Sulfolactate + Orthophosphate (R05789, EC 3.1.3.71). Catalysed by 2-phosphosulfolactate phosphatase: comB (RCIX630).
  3-Sulfopyruvate => Sulfoacetaldehyde. 3-Sulfopyruvate <=> Sulfoacetaldehyde + CO2 (R05774, EC 4.1.1.79). Catalysed by sulfopyruvate decarboxylase: comD (LRC441).
  Methanol => 2-(Methylthio)ethanesulfonate. Methanol + Coenzyme M <=> 2-(Methylthio)ethanesulfonate + H2O (R09098, EC 2.1.1.90). Catalysed by methanol---5-hydroxybenzimidazolylcobamide Co-methyltransferase: mtaB (RCIX1974); methanol corrinoid protein: mtaC (RCIX1973).
  L-Serine => 5,10-Methylenetetrahydromethanopterin. L-Serine + 5,6,7,8-Tetrahydromethanopterin <=> 5,10-Methylenetetrahydromethanopterin + Glycine + H2O (R09099, EC 2.1.2.1). Catalysed by glycine hydroxymethyltransferase: glyA.
  2-Phospho-D-glycerate <=> 3-Phospho-D-glycerate (R01518, EC 5.4.2.12). Catalysed by 2,3-bisphosphoglycerate-independent phosphoglycerate mutase: RCIX2675; 2,3-bisphosphoglycerate-independent phosphoglycerate mutase: gpmA-2 (RCIX2144), gpmA-1 (RCIX838).
  Phosphoenolpyruvate => Enolpyruvoyl-2-diphospho-5'-guanosine. Phosphoenolpyruvate + GTP <=> Enolpyruvoyl-2-diphospho-5'-guanosine + Diphosphate (R12646, EC 2.7.7.105). Catalysed by 2-phospho-L-lactate/phosphoenolpyruvate guanylyltransferase: RCIX464.
  Enolpyruvoyl-2-diphospho-5'-guanosine + 7,8-Didemethyl-8-hydroxy-5-deazariboflavin => Dehydro coenzyme F420-0. Enolpyruvoyl-2-diphospho-5'-guanosine + 7,8-Didemethyl-8-hydroxy-5-deazariboflavin <=> GMP + Dehydro coenzyme F420-0 (R12648, EC 2.7.8.28). Catalysed by LPPG:FO 2-phospho-L-lactate transferase: cofD.
  Formate => CO2. Formate + Coenzyme F420 <=> CO2 + Reduced coenzyme F420 (R10797, EC 1.17.98.3). Catalysed by formate dehydrogenase (coenzyme F420) beta subunit: fdhB-3, fdhB-4, fdhB-2, fdhB-1; formate dehydrogenase (coenzyme F420) alpha subunit: fdhA-4, fdhA-3, fdhA-2, fdhA-1.
  Formylmethanofuran => Formate. Formylmethanofuran + H2O <=> Formate + Methanofuran (R08060, EC 1.2.7.12). Catalysed by formylmethanofuran dehydrogenase subunit A: fwdA-2, fwdA-1; formylmethanofuran dehydrogenase subunit B: fwdB-1, fwdB-2, fmdB; formylmethanofuran dehydrogenase subunit C: fwdC-1, fwdC-2; formylmethanofuran dehydrogenase subunit D: fwdD-2, fmdD, fwdD-1; 4Fe-4S ferredoxin: fwdF-2, fwdF-1; 4Fe-4S ferredoxin: fwdG-2, fwdG-1; formylmethanofuran dehydrogenase subunit E: fmdE, fwdE, RCIX1003.
  Links Coenzyme M + 5-Methyl-H4SPT and 2-(Methylthio)ethanesulfonate + Tetrahydrosarcinapterin. 5-Methyl-H4SPT + Coenzyme M + 2 Sodium cation(side 1) <=> Tetrahydrosarcinapterin + 2-(Methylthio)ethanesulfonate + 2 Sodium cation(side 2) (R12291, EC 7.2.1.4). Catalysed by tetrahydromethanopterin S-methyltransferase subunit A: mtrA-1, mtrA-2; tetrahydromethanopterin S-methyltransferase subunit B: mtrB; tetrahydromethanopterin S-methyltransferase subunit C: mtrC; tetrahydromethanopterin S-methyltransferase subunit D: mtrD; tetrahydromethanopterin S-methyltransferase subunit E: mtrE; tetrahydromethanopterin S-methyltransferase subunit G: mtrG; tetrahydromethanopterin S-methyltransferase subunit H: mtrH.
  Acetyl-CoA => Pyruvate. 2 Reduced ferredoxin + Acetyl-CoA + CO2 + 2 H+ <=> 2 Oxidized ferredoxin + Pyruvate + CoA (R01196, EC 1.2.7.1). Catalysed by pyruvate ferredoxin oxidoreductase alpha subunit: porA-1 (RCIX489), porA-2 (RRC107); pyruvate ferredoxin oxidoreductase beta subunit: porB-1 (RCIX490), porB-2 (RRC106); pyruvate ferredoxin oxidoreductase delta subunit: porD-1 (RCIX488), porD-2 (RRC110); pyruvate ferredoxin oxidoreductase gamma subunit: porC-2 (RRC109), porC-1 (RCIX486).
  Pyruvate => Phosphoenolpyruvate. ATP + Pyruvate + H2O <=> AMP + Phosphoenolpyruvate + Orthophosphate (R00199, EC 2.7.9.2). Catalysed by pyruvate, water dikinase: ppsA-2 (RCIX1540).
  Coenzyme F420 => Reduced coenzyme F420. Coenzyme F420 + Hydrogen <=> Reduced coenzyme F420 (R03025, EC 1.12.98.1). Catalysed by coenzyme F420 hydrogenase subunit alpha: frhA-2 (RCIX2138), frhA-1 (RCIX2388); coenzyme F420 hydrogenase subunit beta: frhB-4 (RCIX2759), frhB-1 (RCIX2391), frhB-2 (RCIX2136), frhB-3 (RCIX1471); coenzyme F420 hydrogenase subunit delta: frhD-1 (RCIA172); coenzyme F420 hydrogenase subunit gamma: frhG-2 (RCIX2137), frhG-1 (RCIX2390).
  Formaldehyde => Formate. Formaldehyde + NAD+ + H2O <=> Formate + NADH + H+ (R00604, EC 1.2.1.46). Catalysed by glutathione-independent formaldehyde dehydrogenase: fdh (RCIX2285).
  5,6,7,8-Tetrahydromethanopterin + Formaldehyde => 5,10-Methylenetetrahydromethanopterin. 5,6,7,8-Tetrahydromethanopterin + Formaldehyde <=> 5,10-Methylenetetrahydromethanopterin + H2O (R08058, EC 4.2.1.147). Catalysed by 5,6,7,8-tetrahydromethanopterin hydro-lyase: fae (RCIX1876); bifunctional enzyme Fae/Hps: fae-hps.

[Other genes on the map]
  LRC527: ABC-type transport system, ATPase component [K00400]
  LRC166: ABC-type transport system, ATPase component [K00400]
  mcrC (RCIX2061): methyl-coenzyme M reductase, operon protein C [K03421]
  mcrD-1 (RCIX2060): methyl-coenzyme M reductase, operon protein D [K03422]
  mcrD-2 (RCIX962): methyl-coenzyme M reductase operon protein D [K03422]

[Modules complete in this genome]
  Methanogenesis, acetate => methane (M00357)
  Formaldehyde assimilation, ribulose monophosphate pathway (M00345)
  F420 biosynthesis, archaea (M00378)
  Acetyl-CoA pathway, CO2 => acetyl-CoA (M00422)
  2-Oxocarboxylic acid chain extension, 2-oxoglutarate => 2-oxoadipate => 2-oxopimelate => 2-oxosuberate (M00608)
  Methanogenesis, CO2 => methane (M00567)
